# Polyamine metabolism > cadaverine biosynthesis > lysine decarboxylase

Organism: Durio zibethinus
Source: MapMan bin assignment (PLAZA 5.0)

Genes assigned to this bin (1):
- Duzib168G1467

Identifier: 8.3.1
Parent bin: Polyamine metabolism > cadaverine biosynthesis
